Organism: Daucus carota subsp. Sativus
Source: CarrotCyc enzyme list, placed on PMN pathways by enzyme name (computationally predicted pathway/genome database)

Reaction steps:
1. adenosine + ATP => H+ + AMP + ADP (EC 2.7.1.20)
   enzyme: adenosine kinase, encoded by DCAR_019097, DCAR_015296

Genes (2): DCAR_019097, DCAR_015296

This is the pathway adenine and adenosine salvage VI

Identifier: PWY-6619
Pathway class: Adenine and Adenosine Salvage
Evidence in the reference record: computational

Summary (from the reference record of this pathway):
Adenosine nucleotides can be synthesized de novo. In that route AMP (AMP) is synthesized via inosine-5'-phosphate (IMP) and adenylo-succinate, which is converted to AMP by the action of adenylosuccinate lyase (see adenosine nucleotides de novo biosynthesis). Note that the free base adenine or the ribonucleoside adenosine are not produced via the de novo pathway. Many organisms can also recycle adenosine nucleotides by a combination of degradation and salvage pathways. The degradation pathways are responsible for the conversion of the nucleotides to the nucleoside (adenosine) and free base form (adenine), and further degradation to compounds that can be catabolized to basic building blocks (for example, see adenosine nucleotides degradation II). However, both adenosine and adenine can be salvaged by certain enzymes, and be converted back to nucleotide form. The enzyme adenosine kinase (EC 2.7.1.20) can phosphorylate adenosine directly to the mono-nucleotide AMP. The enzyme has been described in bacteria, yeast, plants and animals [PMID 5092557, 8577746, 11115893, 16511094, 17869216, 19329636]. Other routes from adenosine to AMP involve two steps, and are described in adenine and adenosine salvage I and adenine and adenosine salvage II. Either of these routes enables the organism to salvage the degradation products of adenosine nucleotides, and recycle them back to nucleotide form.
